Glycine, serine and threonine metabolism - Candidatus Electrothrix scaldis
KEGG pathway esd00260
Organism: Candidatus Electrothrix scaldis (Prokaryotes > Bacteria > Thermodesulfobacteriota > Electrothrix)
The steps and any description are KEGG's general ones. This genome's genes are matched to them by orthology.
Class: Metabolism > Amino acid metabolism

Threonine biosynthesis, aspartate => homoserine => threonine (module M00018, partly present)
Step 1: L-Aspartate => 4-Phospho-L-aspartate. ATP + L-Aspartate <=> ADP + 4-Phospho-L-aspartate (R00480, EC 2.7.2.4). Catalysed by aspartate kinase: SD837_11705.
Step 2: 4-Phospho-L-aspartate => L-Aspartate 4-semialdehyde. L-Aspartate 4-semialdehyde + Orthophosphate + NADP+ <=> 4-Phospho-L-aspartate + NADPH + H+ (R02291, EC 1.2.1.11). Catalysed by aspartate-semialdehyde dehydrogenase: asd (SD837_16205).
Step 3: L-Aspartate 4-semialdehyde <=> L-Homoserine. L-Homoserine + NAD+ <=> L-Aspartate 4-semialdehyde + NADH + H+ (R01773, EC 1.1.1.3). Catalysed by homoserine dehydrogenase: SD837_06075. Alternatively: L-Homoserine + NADP+ <=> L-Aspartate 4-semialdehyde + NADPH + H+ (R01775, EC 1.1.1.3). Catalysed by homoserine dehydrogenase: SD837_06075.
Step 4: L-Homoserine => O-Phospho-L-homoserine. Reaction R01771. No gene is listed for this step.
Step 5: O-Phospho-L-homoserine => L-Threonine. O-Phospho-L-homoserine + H2O <=> L-Threonine + Orthophosphate (R01466, EC 4.2.3.1). Catalysed by threonine synthase: thrC (SD837_06415).

Serine biosynthesis, glycerate-3P => serine (module M00020, partly present)
Step 1: 3-Phospho-D-glycerate <=> 3-Phosphonooxypyruvate. 3-Phospho-D-glycerate + NAD+ <=> 3-Phosphonooxypyruvate + NADH + H+ (R01513, EC 1.1.1.95). Catalysed by D-3-phosphoglycerate dehydrogenase / 2-oxoglutarate reductase: serA (SD837_10600), SD837_12025.
Step 2: 3-Phosphonooxypyruvate <=> O-Phospho-L-serine. O-Phospho-L-serine + 2-Oxoglutarate <=> 3-Phosphonooxypyruvate + L-Glutamate (R04173, EC 2.6.1.52). Catalysed by phosphoserine aminotransferase: serC (SD837_14205).
Step 3: O-Phospho-L-serine => L-Serine. Reaction R00582. No gene is listed for this step.

Further reactions
Glycine <=> L-Serine. 5,10-Methylenetetrahydrofolate + Glycine + H2O <=> Tetrahydrofolate + L-Serine (R00945, EC 2.1.2.1). Catalysed by glycine hydroxymethyltransferase: glyA (SD837_03715).
L-Serine + L-Homocysteine => L-Cystathionine. L-Serine + L-Homocysteine <=> L-Cystathionine + H2O (R01290, EC 4.2.1.22). Catalysed by cystathionine beta-synthase: SD837_15250.
L-Serine => L-Cysteine. L-Serine + Hydrogen sulfide <=> L-Cysteine + H2O (R00891, EC 4.2.1.22). Catalysed by cystathionine beta-synthase: SD837_15250.
L-Serine => Phosphatidylserine. CDP-diacylglycerol + L-Serine <=> CMP + Phosphatidylserine (R01800, EC 2.7.8.8). Catalysed by CDP-diacylglycerol---serine O-phosphatidyltransferase: pssA (SD837_00490).
L-Serine => L-Tryptophan. L-Serine + Indoleglycerol phosphate <=> L-Tryptophan + D-Glyceraldehyde 3-phosphate + H2O (R02722, EC 4.2.1.20). Catalysed by tryptophan synthase alpha chain: trpA (SD837_13980); tryptophan synthase beta chain: trpB (SD837_10515); tryptophan synthase beta chain: SD837_14800.
2-Phospho-D-glycerate <=> 3-Phospho-D-glycerate (R01518, EC 5.4.2.12). Catalysed by 2,3-bisphosphoglycerate-independent phosphoglycerate mutase: gpmI (SD837_05930); 2,3-bisphosphoglycerate-independent phosphoglycerate mutase: SD837_01145, SD837_06095.
